Pathway: Tyrosine metabolism - Fructobacillus americanaquae
KEGG pathway fru00350
Organism: Fructobacillus americanaquae (Prokaryotes > Bacteria > Bacilli > Fructobacillus)
Derived from the reference map by orthology, which does not show that the pathway is active here.
Class: Metabolism > Amino acid metabolism

Reactions:
- 2-Hydroxyhepta-2,4-dienedioate => 2,4-Dihydroxyhept-2-enedioate. 2-Hydroxyhepta-2,4-dienedioate + H2O <=> 2,4-Dihydroxyhept-2-enedioate (R06897, EC 4.2.1.-). Catalysed by 2-oxo-hept-3-ene-1,7-dioate hydratase: M3M36_00515.
- 2-Oxohept-3-enedioate => 2,4-Dihydroxyhept-2-enedioate. 2-Oxohept-3-enedioate + H2O <=> 2,4-Dihydroxyhept-2-enedioate (R04132, EC 4.2.1.-). Catalysed by 2-oxo-hept-3-ene-1,7-dioate hydratase: M3M36_00515.
